# Oxidative phosphorylation - Ferroglobus placidus
KEGG pathway fpl00190
Organism: Ferroglobus placidus (Prokaryotes > Archaea > Methanobacteriota > Ferroglobus)
Derived from the reference map by orthology, which does not show that the pathway is active here.
Class: Metabolism > Energy metabolism

Reactions
* Succinate + Quinone => Fumarate + Hydroquinone. Quinone + Succinate <=> Hydroquinone + Fumarate (R02164, EC 1.3.5.1). Catalysed by succinate dehydrogenase flavoprotein subunit: Ferp_1243; succinate dehydrogenase iron-sulfur subunit: Ferp_1244; succinate dehydrogenase cytochrome b subunit: Ferp_1245; succinate dehydrogenase membrane anchor subunit: Ferp_1246.

Other genes on the map
* Ferp_1339: UbiA prenyltransferase [K02257; EC 2.5.1.141]
* Ferp_0125: cytochrome c oxidase subunit II [K02275; EC 7.1.1.9]
* Ferp_0127: cytochrome c oxidase subunit II [K02275; EC 7.1.1.9]
* Ferp_2304: ATP synthase, A subunit [K02117; EC 7.1.2.2, 7.2.2.1]
* Ferp_2303: ATP synthase, B subunit [K02118]
* Ferp_2306: ATP synthase A1, C subunit [K02119]
* Ferp_2302: V-type ATPase, D subunit [K02120]
* Ferp_2307: H+transporting two-sector ATPase E subunit [K02121]
* Ferp_2305: Vacuolar H+transporting two-sector ATPase F subunit [K02122]
* Ferp_2310: ATP synthase H subunit [K02107]
* Ferp_2309: V-type ATPase 116 kDa subunit [K02123]
* Ferp_2308: H+transporting two-sector ATPase C subunit [K02124]
* Ferp_1265: Inorganic diphosphatase [K15986; EC 3.6.1.1]

Modules complete in this genome
* Succinate dehydrogenase, prokaryotes (M00149)
* V/A-type ATPase, prokaryotes (M00159)
